Fatty acid degradation - Limosilactobacillus panis
KEGG pathway lpas00071
Organism: Limosilactobacillus panis (Prokaryotes > Bacteria > Bacilli > Limosilactobacillus)
Genes are placed on KEGG's reference pathway by orthology. The organism may not use every step.
Class: Metabolism > Lipid metabolism

Reactions:
* 3-Oxohexanoyl-CoA <=> Butanoyl-CoA + Acetyl-CoA. Acetyl-CoA + Butanoyl-CoA <=> CoA + 3-Oxohexanoyl-CoA (R01177, EC 2.3.1.9). Catalysed by acetyl-CoA C-acetyltransferase: KZE55_00620.
* Acetoacetyl-CoA <=> Acetyl-CoA. 2 Acetyl-CoA <=> CoA + Acetoacetyl-CoA (R00238, EC 2.3.1.9). Catalysed by acetyl-CoA C-acetyltransferase: KZE55_00620.
* Primary alcohol <=> Aldehyde. Primary alcohol + NAD+ <=> Aldehyde + NADH + H+ (R00623, EC 1.1.1.1). Catalysed by acetaldehyde dehydrogenase / alcohol dehydrogenase: adhE (KZE55_02530); alcohol dehydrogenase, propanol-preferring: adhP (KZE55_07830), KZE55_08185.
